Secondary metabolism > phenolics > flavonoid biosynthesis > dihydroflavonols
Arabidopsis thaliana, MapMan bin assignment (MapMan store resource 532)

Identifier: 9.2.2.5
Parent bin: Secondary metabolism > phenolics > flavonoid biosynthesis
Child terms with annotated genes: Secondary metabolism > phenolics > flavonoid biosynthesis > dihydroflavonols > flavonoid 3'-hydroxylase (1); Secondary metabolism > phenolics > flavonoid biosynthesis > dihydroflavonols > flavanone 3-hydroxylase (1)

Secondary metabolism > phenolics > flavonoid biosynthesis > dihydroflavonols > flavonoid 3'-hydroxylase (1):
TT7

Secondary metabolism > phenolics > flavonoid biosynthesis > dihydroflavonols > flavanone 3-hydroxylase (1):
F3H
